Organism: Actinomyces marmotae. Proteins placed by automatic annotation (unreviewed entries).

Member: D-alanine--D-alanine ligase (EC 6.3.2.4). Genes: ddl (HPC72_06550, A0A6M8B115), ddl (HPC72_09970, A0A6M8B7D4)
  2 D-alanine + ATP = D-alanyl-D-alanine + ADP + phosphate + H(+) [RHEA:11224]
Member: UDP-N-acetylmuramate dehydrogenase (EC 1.3.1.98). Genes: murB (HPC72_08050, A0A6M8B1J9)
  UDP-N-acetyl-alpha-D-muramate + NADP(+) = UDP-N-acetyl-3-O-(1-carboxyvinyl)-alpha-D-glucosamine + NADPH + H(+) [RHEA:12248]
Member: glutamate racemase (EC 5.1.1.3). Genes: murI (HPC72_06930, A0A6M8B9A2)
  L-glutamate = D-glutamate [RHEA:12813]
Member: UDP-N-acetylmuramoyl-L-alanine--D-glutamate ligase (EC 6.3.2.9). Genes: murD (HPC72_04080, A0A6M8B9G5)
  UDP-N-acetyl-alpha-D-muramoyl-L-alanine + D-glutamate + ATP = UDP-N-acetyl-alpha-D-muramoyl-L-alanyl-D-glutamate + ADP + phosphate + H(+) [RHEA:16429]
Member: UDP-N-acetylglucosamine 1-carboxyvinyltransferase (EC 2.5.1.7). Genes: murA (HPC72_06575, A0A6M8B272)
  phosphoenolpyruvate + UDP-N-acetyl-alpha-D-glucosamine = UDP-N-acetyl-3-O-(1-carboxyvinyl)-alpha-D-glucosamine + phosphate [RHEA:18681]
Member: UDP-N-acetylmuramate--L-alanine ligase (EC 6.3.2.8). Genes: murC (HPC72_04095, A0A6M8AZY8)
  UDP-N-acetyl-alpha-D-muramate + L-alanine + ATP = UDP-N-acetyl-alpha-D-muramoyl-L-alanine + ADP + phosphate + H(+) [RHEA:23372]
Member: UDP-N-acetylmuramoyl-tripeptide--D-alanyl-D-alanine ligase (EC 6.3.2.10). Genes: murF (HPC72_04070, A0A6M8B8J2)
  D-alanyl-D-alanine + UDP-N-acetyl-alpha-D-muramoyl-L-alanyl-gamma-D-glutamyl-meso-2,6-diaminopimelate + ATP = UDP-N-acetyl-alpha-D-muramoyl-L-alanyl-gamma-D-glutamyl-meso-2,6-diaminopimeloyl-D-alanyl-D-alanine + ADP + phosphate + H(+) [RHEA:28374]
Member: phospho-N-acetylmuramoyl-pentapeptide-transferase (EC 2.7.8.13). Genes: mraY (HPC72_04075, A0A6M8AZ71)
  UDP-N-acetyl-alpha-D-muramoyl-L-alanyl-gamma-D-glutamyl-meso-2,6-diaminopimeloyl-D-alanyl-D-alanine + di-trans,octa-cis-undecaprenyl phosphate = di-trans,octa-cis-undecaprenyl diphospho-N-acetyl-alpha-D-muramoyl-L-alanyl-D-glutamyl-meso-2,6-diaminopimeloyl-D-alanyl-D-alanine + UMP [RHEA:28386]
Member: undecaprenyldiphospho-muramoylpentapeptide beta-N-acetylglucosaminyltransferase (EC 2.4.1.227). Genes: murG (HPC72_04090, A0A6M8B4I0)
  di-trans,octa-cis-undecaprenyl diphospho-N-acetyl-alpha-D-muramoyl-L-alanyl-D-glutamyl-meso-2,6-diaminopimeloyl-D-alanyl-D-alanine + UDP-N-acetyl-alpha-D-glucosamine = di-trans,octa-cis-undecaprenyl diphospho-[N-acetyl-alpha-D-glucosaminyl-(1->4)]-N-acetyl-alpha-D-muramoyl-L-alanyl-D-glutamyl-meso-2,6-diaminopimeloyl-D-alanyl-D-alanine + UDP + H(+) [RHEA:31227]
Member: lipid II isoglutaminyl synthase (glutamine-hydrolyzing) (EC 6.3.5.13); glutaminase (EC 3.5.1.2). Genes: gatD (HPC72_00700, A0A6M8B2N5)
  beta-D-GlcNAc-(1->4)-Mur2Ac(oyl-L-Ala-gamma-D-Glu-L-Lys-D-Ala-D-Ala)-di-trans,octa-cis-undecaprenyl diphosphate + L-glutamine + ATP + H2O = beta-D-GlcNAc-(1->4)-Mur2Ac(oyl-L-Ala-D-isoglutaminyl-L-Lys-D-Ala-D-Ala)-di-trans,octa-cis-undecaprenyl diphosphate + L-glutamate + ADP + phosphate + H(+) [RHEA:57928]
  L-glutamine + H2O = L-glutamate + NH4(+) [RHEA:15889]
Member: lipid II isoglutaminyl synthase (glutamine-hydrolyzing) (EC 6.3.5.13). Genes: murT (HPC72_00705, A0A6M8AYQ4)
  beta-D-GlcNAc-(1->4)-Mur2Ac(oyl-L-Ala-gamma-D-Glu-L-Lys-D-Ala-D-Ala)-di-trans,octa-cis-undecaprenyl diphosphate + L-glutamine + ATP + H2O = beta-D-GlcNAc-(1->4)-Mur2Ac(oyl-L-Ala-D-isoglutaminyl-L-Lys-D-Ala-D-Ala)-di-trans,octa-cis-undecaprenyl diphosphate + L-glutamate + ADP + phosphate + H(+) [RHEA:57928]
  beta-D-GlcNAc-(1->4)-Mur2Ac(oyl-L-Ala-gamma-D-Glu-L-Lys-D-Ala-D-Ala)-di-trans,octa-cis-undecaprenyl diphosphate + ATP = beta-D-GlcNAc-(1->4)-Mur2Ac(oyl-L-Ala-gamma-D-O-P-Glu-L-Lys-D-Ala-D-Ala)-di-trans,octa-cis-undecaprenyl diphosphate + ADP [RHEA:59488]
  beta-D-GlcNAc-(1->4)-Mur2Ac(oyl-L-Ala-gamma-D-O-P-Glu-L-Lys-D-Ala-D-Ala)-di-trans,octa-cis-undecaprenyl diphosphate + NH4(+) = beta-D-GlcNAc-(1->4)-Mur2Ac(oyl-L-Ala-D-isoglutaminyl-L-Lys-D-Ala-D-Ala)-di-trans,octa-cis-undecaprenyl diphosphate + phosphate + H(+) [RHEA:57932]
Other members. Genes: HPC72_07270 (A0A6M8B0I5), murE (HPC72_04065, A0A6M8B192), HPC72_07465 (A0A6M8B5Z9)

Pathway: peptidoglycan biosynthesis (cell wall biogenesis) in Actinomyces marmotae.
